A KEGG organism pathway
Organism: Streptomyces gobiensis (Prokaryotes > Bacteria > Actinomycetota > Streptomyces)
Projected from a reference pathway through KEGG orthologs, so not all of it need apply to this organism.

Reactions:
- Dolichyl phosphate D-mannose + [Protein]-L-serine => (Man)1 (Ser/Thr)1. Dolichyl phosphate D-mannose + [Protein]-L-serine <=> Dolichyl phosphate + G13027 (R07620, EC 2.4.1.109). Catalysed by dolichyl-phosphate-mannose-protein mannosyltransferase: test1122_09120.

Name of this pathway: Mannose type O-glycan biosynthesis - Streptomyces gobiensis
KEGG pathway sgob00515
Class: Metabolism > Glycan biosynthesis and metabolism

Biosynthesis of mammalian O-mannosyl glycans is initiated by the transfer of mannose from mannose-P-Dol to serine or threonine residue, followed by extensions with N-acetylglucosamine (GlcNAc) and galactose (Gal) to generate core M1, M2 and M3 glycans. Core M1 and M2 glycans can then be further attached by fucose residues, sialic acid terminals and sulfatded glucuroinc acid terminals. Core M3 glycan is involved in the synthesis of alpha-dystroglycan, a heavily glycosylated protein found in muscle and brain tissues. Core M3 glycan contains a tandem repeat of ribitol 5-phosphate (Rbo5P) and -alpha3-GlcA-beta3-Xyl- repeating structures. Defects of genes encoding core glycans and modified core M3 glycans are associated with various congenital diseases, such as muscular dystrophies caused by reduced O-mannosylation of alpha-dystroglycan in skeletal muscles.
